A KEGG organism pathway
Organism: Sulfidibacter corallicola (Prokaryotes > Bacteria > Acidobacteriota > Sulfidibacter)
Derived from the reference map by orthology, which does not show that the pathway is active here.

Reaction sequence 1 (genes listed for only part of it)
1) Sulfur-carrier protein => Adenylyl-[sulfur-carrier protein]. Reaction R07459. No gene is listed for this step.
2) Adenylyl-[sulfur-carrier protein] => Thiocarboxy-[sulfur-carrier protein]. [Enzyme]-S-sulfanylcysteine + Adenylyl-[sulfur-carrier protein] + Reduced acceptor <=> AMP + Thiocarboxy-[sulfur-carrier protein] + [Enzyme]-cysteine + Acceptor (R07461, EC 2.8.1.4). Catalysed by tRNA uracil 4-sulfurtransferase: thiI (J3U87_21130).
3) New starting compound: Glycine => Iminoglycine. Glycine + Oxygen <=> Iminoglycine + Hydrogen peroxide (R07463, EC 1.4.3.19). Catalysed by glycine oxidase: J3U87_31870, thiO (J3U87_14025).
4) 1-Deoxy-D-xylulose 5-phosphate + Iminoglycine + Thiocarboxy-[sulfur-carrier protein] => 2-[(2R,5Z)-2-Carboxy-4-methylthiazol-5(2H)-ylidene]ethyl phosphate. 1-Deoxy-D-xylulose 5-phosphate + Iminoglycine + Thiocarboxy-[sulfur-carrier protein] <=> 2-[(2R,5Z)-2-Carboxy-4-methylthiazol-5(2H)-ylidene]ethyl phosphate + Sulfur-carrier protein + 2 H2O (R10247, EC 2.8.1.10). Catalysed by thiazole synthase: J3U87_14035.
5) 2-[(2R,5Z)-2-Carboxy-4-methylthiazol-5(2H)-ylidene]ethyl phosphate => 2-(2-Carboxy-4-methylthiazol-5-yl)ethyl phosphate. Reaction R09977. No gene is listed for this step.
6) New starting compound: Aminoimidazole ribotide => 4-Amino-2-methyl-5-(phosphooxymethyl)pyrimidine. Aminoimidazole ribotide + S-Adenosyl-L-methionine <=> 4-Amino-2-methyl-5-(phosphooxymethyl)pyrimidine + 5'-Deoxyadenosine + L-Methionine + Formate + CO (R03472, EC 4.1.99.17). Catalysed by phosphomethylpyrimidine synthase: thiC (J3U87_14020).
7) 4-Amino-2-methyl-5-(phosphooxymethyl)pyrimidine => 4-Amino-5-hydroxymethyl-2-methylpyrimidine diphosphate. ATP + 4-Amino-2-methyl-5-(phosphooxymethyl)pyrimidine <=> ADP + 4-Amino-5-hydroxymethyl-2-methylpyrimidine diphosphate (R04509, EC 2.7.4.7). Catalysed by hydroxymethylpyrimidine kinase / phosphomethylpyrimidine kinase / thiamine-phosphate diphosphorylase: thiD (J3U87_14040).
8) 4-Amino-5-hydroxymethyl-2-methylpyrimidine diphosphate + 2-(2-Carboxy-4-methylthiazol-5-yl)ethyl phosphate => Thiamin monophosphate. 4-Amino-5-hydroxymethyl-2-methylpyrimidine diphosphate + 2-(2-Carboxy-4-methylthiazol-5-yl)ethyl phosphate <=> Thiamin monophosphate + Diphosphate + CO2 (R10712, EC 2.5.1.3). Catalysed by hydroxymethylpyrimidine kinase / phosphomethylpyrimidine kinase / thiamine-phosphate diphosphorylase: thiD.
9) Thiamin monophosphate => Thiamin diphosphate. ATP + Thiamin monophosphate <=> ADP + Thiamin diphosphate (R00617, EC 2.7.4.16). Catalysed by thiamine-monophosphate kinase: thiL (J3U87_03090).

Reaction sequence 2 (genes listed for only part of it)
1) 5-(2-Hydroxyethyl)-4-methylthiazole => 4-Methyl-5-(2-phosphooxyethyl)thiazole. Reaction R04448. No gene is listed for this step.
2) New starting compound: 4-Amino-5-hydroxymethyl-2-methylpyrimidine => 4-Amino-2-methyl-5-(phosphooxymethyl)pyrimidine. ATP + 4-Amino-5-hydroxymethyl-2-methylpyrimidine <=> ADP + 4-Amino-2-methyl-5-(phosphooxymethyl)pyrimidine (R03471, EC 2.7.1.49). Catalysed by hydroxymethylpyrimidine kinase / phosphomethylpyrimidine kinase / thiamine-phosphate diphosphorylase: thiD.
3) 4-Amino-2-methyl-5-(phosphooxymethyl)pyrimidine => 4-Amino-5-hydroxymethyl-2-methylpyrimidine diphosphate. Reaction R04509 (thiD), as in step 7 of reaction sequence 1.
4) 4-Amino-5-hydroxymethyl-2-methylpyrimidine diphosphate + 4-Methyl-5-(2-phosphooxyethyl)thiazole => Thiamin monophosphate. 4-Amino-5-hydroxymethyl-2-methylpyrimidine diphosphate + 4-Methyl-5-(2-phosphooxyethyl)thiazole <=> Diphosphate + Thiamin monophosphate (R03223, EC 2.5.1.3). Catalysed by hydroxymethylpyrimidine kinase / phosphomethylpyrimidine kinase / thiamine-phosphate diphosphorylase: thiD.

Further reactions
  Thiamin monophosphate => Thiamine. Thiamin monophosphate + H2O <=> Thiamine + Orthophosphate (R02135, EC 3.1.3.100). Catalysed by ribosome biogenesis GTPase / thiamine phosphate phosphatase: rsgA (J3U87_01835), rsgA (J3U87_06730).
  Thiamin diphosphate => Thiamin monophosphate. Thiamin diphosphate + H2O <=> Thiamin monophosphate + Orthophosphate (R00615, EC 3.6.1.-). Catalysed by ribosome biogenesis GTPase / thiamine phosphate phosphatase: rsgA.
  Thiamin diphosphate => Thiamin triphosphate. Thiamin diphosphate + ADP <=> Thiamin triphosphate + AMP (R11319, EC 2.7.4.3). Catalysed by adenylate kinase: J3U87_15655.
  D-Glyceraldehyde 3-phosphate + Pyruvate => 1-Deoxy-D-xylulose 5-phosphate. Pyruvate + D-Glyceraldehyde 3-phosphate <=> 1-Deoxy-D-xylulose 5-phosphate + CO2 (R05636, EC 2.2.1.7). Catalysed by 1-deoxy-D-xylulose-5-phosphate synthase: J3U87_32815.
  [Enzyme]-cysteine + L-Cysteine => [Enzyme]-S-sulfanylcysteine. [Enzyme]-cysteine + L-Cysteine <=> [Enzyme]-S-sulfanylcysteine + L-Alanine (R07460, EC 2.8.1.7). Catalysed by cysteine desulfurase: J3U87_34695, J3U87_08300, J3U87_11870, J3U87_16035.

Compounds on the reference map, across all species
NAD+; Pyridoxal phosphate; Pyruvate; Glycine; Thiamin diphosphate; L-Tyrosine; L-Cysteine; D-Glyceraldehyde 3-phosphate; Thiamine; Thiamin monophosphate; 4-Amino-5-hydroxymethyl-2-methylpyrimidine; Thiamine acetic acid; Thiamin triphosphate; Aminoimidazole ribotide; 5-(2-Hydroxyethyl)-4-methylthiazole; 4-Methyl-5-(2-phosphooxyethyl)thiazole; 4-Amino-2-methyl-5-(phosphooxymethyl)pyrimidine; 4-Amino-5-hydroxymethyl-2-methylpyrimidine diphosphate; Thiamine aldehyde; 1-Deoxy-D-xylulose 5-phosphate; Iminoglycine; Sulfur-carrier protein; [Enzyme]-cysteine; [Enzyme]-S-sulfanylcysteine; Adenylyl-[sulfur-carrier protein]; Thiocarboxy-[sulfur-carrier protein]; N-Formyl-4-amino-5-aminomethyl-2-methylpyrimidine; 2-[(2R,5Z)-2-Carboxy-4-methylthiazol-5(2H)-ylidene]ethyl phosphate; 2-(2-Carboxy-4-methylthiazol-5-yl)ethyl phosphate; 4-Amino-5-aminomethyl-2-methylpyrimidine; ADP-5-ethyl-4-methylthiazole-2-carboxylate

Name of this pathway: Thiamine metabolism - Sulfidibacter corallicola
KEGG pathway scor00730
Class: Metabolism > Metabolism of cofactors and vitamins

Related pathways
  Glycolysis / Gluconeogenesis; Purine metabolism; Glycine, serine and threonine metabolism; Cysteine and methionine metabolism; Phenylalanine, tyrosine and tryptophan biosynthesis; Vitamin B6 metabolism
